# Streptomycin biosynthesis - Brachyspira hampsonii
KEGG pathway bhp00521
Organism: Brachyspira hampsonii (Prokaryotes > Bacteria > Spirochaetota > Brachyspira)
Projected from a reference pathway through KEGG orthologs, so not all of it need apply to this organism.
Class: Metabolism > Biosynthesis of other secondary metabolites

[Reactions]
- D-Glucose 1-phosphate => dTDP-glucose. dTTP + D-Glucose 1-phosphate <=> Diphosphate + dTDP-glucose (R02328, EC 2.7.7.24). Catalysed by glucose-1-phosphate thymidylyltransferase: BHAMNSH16_04935.
- dTDP-4-dehydro-beta-L-rhamnose => dTDP-L-rhamnose. dTDP-L-rhamnose + NADP+ <=> dTDP-4-dehydro-beta-L-rhamnose + NADPH + H+ (R02777, EC 1.1.1.133). Catalysed by dTDP-4-dehydrorhamnose reductase: BHAMNSH16_00290.
- D-Glucose 1-phosphate <=> D-Glucose 6-phosphate (R08639, EC 5.4.2.2). Catalysed by phosphoglucomutase: BHAMNSH16_04685.
- 1D-myo-Inositol 3-phosphate => myo-Inositol. 1D-myo-Inositol 3-phosphate + H2O <=> myo-Inositol + Orthophosphate (R01187, EC 3.1.3.25). Catalysed by myo-inositol-1(or 4)-monophosphatase: BHAMNSH16_01575.
- D-Glucose => D-Glucose 6-phosphate. ATP + D-Glucose <=> ADP + D-Glucose 6-phosphate (R00299, EC 2.7.1.2). Catalysed by glucokinase: BHAMNSH16_00840.
